# Nicotinate and nicotinamide metabolism - Vibrio gigantis
KEGG pathway vgi00760
Organism: Vibrio gigantis (Prokaryotes > Bacteria > other Gammaproteobacteria > Vibrio)
The steps and any description are KEGG's general ones. This genome's genes are matched to them by orthology.
Only part of this genome's gene assignments is listed here.
Class: Metabolism > Metabolism of cofactors and vitamins

## NAD biosynthesis, aspartate => quinolinate => NAD (module M00115, complete in this genome)
1) L-Aspartate => Iminoaspartate. L-Aspartate + Oxygen <=> Iminoaspartate + Hydrogen peroxide (R00481, EC 1.4.3.16). Catalysed by L-aspartate oxidase: nadB (MID13_13150).
2) Iminoaspartate => Quinolinate. Quinolinate + 2 H2O + Orthophosphate <=> Iminoaspartate + Glycerone phosphate (R04292, EC 2.5.1.72). Catalysed by quinolinate synthase: nadA (MID13_10005).
3) Quinolinate => Nicotinate D-ribonucleotide. Nicotinate D-ribonucleotide + Diphosphate + CO2 <=> Quinolinate + 5-Phospho-alpha-D-ribose 1-diphosphate (R03348, EC 2.4.2.19). Catalysed by nicotinate-nucleotide pyrophosphorylase (carboxylating): nadC (MID13_12825).
4) Nicotinate D-ribonucleotide <=> Deamino-NAD+. ATP + Nicotinate D-ribonucleotide <=> Diphosphate + Deamino-NAD+ (R03005, EC 2.7.7.18). Catalysed by nicotinate-nucleotide adenylyltransferase: MID13_17225.
5) Deamino-NAD+ => NAD+. ATP + Deamino-NAD+ + Ammonia <=> AMP + Diphosphate + NAD+ (R00189, EC 6.3.1.5). Catalysed by NAD+ synthase: nadE (MID13_17220).

## Further reactions
* Maleic acid <=> Fumarate (R01087, EC 5.2.1.1). Catalysed by maleate isomerase: MID13_15905.
* Succinate semialdehyde => Succinate. Succinate semialdehyde + NAD+ + H2O <=> Succinate + NADH + H+ (R00713, EC 1.2.1.16). Catalysed by succinate-semialdehyde dehydrogenase / glutarate-semialdehyde dehydrogenase: MID13_17115.
* Succinate semialdehyde => Succinate. Succinate semialdehyde + NADP+ + H2O <=> Succinate + NADPH + H+ (R00714, EC 1.2.1.16, 1.2.1.79). Catalysed by succinate-semialdehyde dehydrogenase / glutarate-semialdehyde dehydrogenase: MID13_17115.
* Nicotinate D-ribonucleotide => Nicotinate D-ribonucleoside. Nicotinate D-ribonucleotide + H2O <=> Nicotinate D-ribonucleoside + Orthophosphate (R03346, EC 3.1.3.5). Catalysed by 5'-nucleotidase: MID13_03265, MID13_19300; 5'/3'-nucleotidase: surE (MID13_13040); 5'-nucleotidase / UDP-sugar diphosphatase: ushA (MID13_03720).
* Nicotinate D-ribonucleoside <=> Nicotinate. Nicotinate D-ribonucleoside + Orthophosphate <=> Nicotinate + alpha-D-Ribose 1-phosphate + H+ (R02295, EC 2.4.2.1). Catalysed by purine-nucleoside phosphorylase: deoD (MID13_12405), deoD (MID13_16835).
* Deamino-NAD+ => Nicotinate D-ribonucleotide. Deamino-NAD+ + H2O <=> AMP + Nicotinate D-ribonucleotide (R03004, EC 3.6.1.22, 3.6.1.9). Catalysed by NAD+ diphosphatase: nudC (MID13_14660); nucleoside triphosphate diphosphatase: mazG (MID13_13075).
* NAD+ => Nicotinamide D-ribonucleotide. NAD+ + H2O <=> AMP + Nicotinamide D-ribonucleotide (R00103, EC 3.6.1.22, 3.6.1.9). Catalysed by NAD+ diphosphatase: nudC; nucleoside triphosphate diphosphatase: mazG.
* Nicotinamide D-ribonucleotide <=> NAD+. ATP + Nicotinamide D-ribonucleotide <=> Diphosphate + NAD+ (R00137, EC 2.7.7.18). Catalysed by nicotinate-nucleotide adenylyltransferase: MID13_17225.
* NAD+ => NADP+. ATP + NAD+ <=> ADP + NADP+ (R00104, EC 2.7.1.23). Catalysed by NAD+ kinase: nadK (MID13_03175).
* NAD+ <=> NADP+. NADPH + NAD+ <=> NADP+ + NADH (R00112, EC 1.6.1.1). Catalysed by NAD(P) transhydrogenase: sthA (MID13_14870).
* NAD+ => Nicotinamide. NAD+ + Histone N6-acetyl-L-lysine + H2O <=> Nicotinamide + Histone-L-lysine + O-Acetyl-ADP-ribose + H+ (R10633, EC 2.3.1.286). Catalysed by NAD-dependent protein deacetylase/lipoamidase: cobB (MID13_08225).
* NAD+ => Nicotinamide. NAD+ + Protein N6-acetyl-L-lysine + H2O <=> Nicotinamide + Protein lysine + O-Acetyl-ADP-ribose + H+ (R10634, EC 2.3.1.286). Catalysed by NAD-dependent protein deacetylase/lipoamidase: cobB.
* NAD+ <=> NADP+. NADPH + NAD+ + H+ <=> NADP+ + NADH + H+ (R13176, EC 7.1.1.1). Catalysed by proton-translocating NAD(P)+ transhydrogenase subunit alpha: pntA (MID13_19545); proton-translocating NAD(P)+ transhydrogenase subunit beta: pntB (MID13_19540).
* Nicotinamide D-ribonucleotide => Nicotinate D-ribonucleotide. Nicotinamide D-ribonucleotide + H2O <=> Nicotinate D-ribonucleotide + Ammonia (R02322, EC 3.5.1.42). Catalysed by nicotinamide-nucleotide amidase: pncC (MID13_13015).
* Nicotinamide D-ribonucleotide => Nicotinamide-beta-riboside. Nicotinamide D-ribonucleotide + H2O <=> Nicotinamide-beta-riboside + Orthophosphate (R02323, EC 3.1.3.5). Catalysed by 5'-nucleotidase: MID13_03265, MID13_19300; 5'/3'-nucleotidase: surE; 5'-nucleotidase / UDP-sugar diphosphatase: ushA.
* Nicotinamide-beta-riboside <=> Nicotinamide. Nicotinamide-beta-riboside + Orthophosphate <=> Nicotinamide + alpha-D-Ribose 1-phosphate (R02294, EC 2.4.2.1). Catalysed by purine-nucleoside phosphorylase: deoD.

## Modules complete in this genome
* NAD biosynthesis, aspartate => quinolinate => NAD (M00115)
